MapMan bin: Protein translocation > nucleus > nucleocytoplasmic transport > nuclear pore complex (NPC) > transmembrane ring > nucleoporin (GP210)
Species: Oropetium thomaeum
Database: MapMan bin assignment (PLAZA 5.0)
Identifier: 23.5.1.1.4.1
Parent bin: Protein translocation > nucleus > nucleocytoplasmic transport > nuclear pore complex (NPC) > transmembrane ring

Genes assigned to this bin (1):
- Ot_Chr2_g06355
